# Fatty acid biosynthesis - Vibrio harveyi
KEGG pathway vhr00061
Organism: Vibrio harveyi (Prokaryotes > Bacteria > other Gammaproteobacteria > Vibrio)
Genes are placed on KEGG's reference pathway by orthology. The organism may not use every step.
Class: Metabolism > Lipid metabolism

Fatty acid biosynthesis, elongation (module M00083, complete in this genome)
Step 1: Acetyl-[acyl-carrier protein] + Malonyl-[acyl-carrier protein] => Acetoacetyl-[acp]. Acetyl-[acyl-carrier protein] + Malonyl-[acyl-carrier protein] <=> Acetoacetyl-[acp] + CO2 + Acyl-carrier protein (R04355, EC 2.3.1.179, 2.3.1.41). Catalysed by 3-oxoacyl-[acyl-carrier-protein] synthase I: AL538_14045, AL538_04850; 3-oxoacyl-[acyl-carrier-protein] synthase II: AL538_14030, AL538_03885.
Step 2: Acetoacetyl-[acp] <=> (3R)-3-Hydroxybutanoyl-[acyl-carrier protein]. (3R)-3-Hydroxybutanoyl-[acyl-carrier protein] + NADP+ <=> Acetoacetyl-[acp] + NADPH + H+ (R04533, EC 1.1.1.100). Catalysed by 3-oxoacyl-[acyl-carrier protein] reductase: fabG (AL538_23695), AL538_27065, AL538_14035, fabG (AL538_03895), AL538_15520.
Step 3: (3R)-3-Hydroxybutanoyl-[acyl-carrier protein] <=> But-2-enoyl-[acyl-carrier protein]. (3R)-3-Hydroxybutanoyl-[acyl-carrier protein] <=> But-2-enoyl-[acyl-carrier protein] + H2O (R04428, EC 4.2.1.59). Catalysed by 3-hydroxyacyl-[acyl-carrier protein] dehydratase / trans-2-decenoyl-[acyl-carrier protein] isomerase: AL538_00830; 3-hydroxyacyl-[acyl-carrier-protein] dehydratase: fabZ (AL538_05420).
Step 4: But-2-enoyl-[acyl-carrier protein] <=> Butyryl-[acp]. Butyryl-[acp] + NAD+ <=> But-2-enoyl-[acyl-carrier protein] + NADH + H+ (R04429, EC 1.3.1.9). Catalysed by enoyl-[acyl-carrier protein] reductase / trans-2-enoyl-CoA reductase (NAD+): AL538_24200, AL538_16270.
Step 5: Butyryl-[acp] + Malonyl-[acyl-carrier protein] => 3-Oxohexanoyl-[acp]. Butyryl-[acp] + Malonyl-[acyl-carrier protein] <=> 3-Oxohexanoyl-[acp] + CO2 + Acyl-carrier protein (R04952, EC 2.3.1.179, 2.3.1.41). Catalysed by 3-oxoacyl-[acyl-carrier-protein] synthase I: AL538_14045, AL538_04850; 3-oxoacyl-[acyl-carrier-protein] synthase II: AL538_14030, AL538_03885.
Step 6: 3-Oxohexanoyl-[acp] <=> (3R)-3-Hydroxyhexanoyl-[acyl-carrier protein]. (3R)-3-Hydroxyhexanoyl-[acyl-carrier protein] + NADP+ <=> 3-Oxohexanoyl-[acp] + NADPH + H+ (R04953, EC 1.1.1.100). Catalysed by 3-oxoacyl-[acyl-carrier protein] reductase: fabG, AL538_27065, AL538_14035, AL538_15520.
Step 7: (3R)-3-Hydroxyhexanoyl-[acyl-carrier protein] <=> trans-Hex-2-enoyl-[acp]. (3R)-3-Hydroxyhexanoyl-[acyl-carrier protein] <=> trans-Hex-2-enoyl-[acp] + H2O (R04954, EC 4.2.1.59). Catalysed by 3-hydroxyacyl-[acyl-carrier protein] dehydratase / trans-2-decenoyl-[acyl-carrier protein] isomerase: AL538_00830; 3-hydroxyacyl-[acyl-carrier-protein] dehydratase: fabZ.
Step 8: trans-Hex-2-enoyl-[acp] <=> Hexanoyl-[acp]. Hexanoyl-[acp] + NAD+ <=> trans-Hex-2-enoyl-[acp] + NADH + H+ (R04955, EC 1.3.1.9). Catalysed by enoyl-[acyl-carrier protein] reductase / trans-2-enoyl-CoA reductase (NAD+): AL538_24200, AL538_16270.
Step 9: Hexanoyl-[acp] + Malonyl-[acyl-carrier protein] => 3-Oxooctanoyl-[acp]. Hexanoyl-[acp] + Malonyl-[acyl-carrier protein] <=> 3-Oxooctanoyl-[acp] + CO2 + Acyl-carrier protein (R04957, EC 2.3.1.179, 2.3.1.41). Catalysed by 3-oxoacyl-[acyl-carrier-protein] synthase I: AL538_14045, AL538_04850; 3-oxoacyl-[acyl-carrier-protein] synthase II: AL538_14030, AL538_03885.
Step 10: 3-Oxooctanoyl-[acp] <=> (3R)-3-Hydroxyoctanoyl-[acyl-carrier protein]. (3R)-3-Hydroxyoctanoyl-[acyl-carrier protein] + NADP+ <=> 3-Oxooctanoyl-[acp] + NADPH + H+ (R04536, EC 1.1.1.100). Catalysed by 3-oxoacyl-[acyl-carrier protein] reductase: fabG, AL538_27065, AL538_14035, AL538_15520.
Step 11: (3R)-3-Hydroxyoctanoyl-[acyl-carrier protein] <=> trans-Oct-2-enoyl-[acp]. (3R)-3-Hydroxyoctanoyl-[acyl-carrier protein] <=> trans-Oct-2-enoyl-[acp] + H2O (R04537, EC 4.2.1.59). Catalysed by 3-hydroxyacyl-[acyl-carrier protein] dehydratase / trans-2-decenoyl-[acyl-carrier protein] isomerase: AL538_00830; 3-hydroxyacyl-[acyl-carrier-protein] dehydratase: fabZ.
Step 12: trans-Oct-2-enoyl-[acp] <=> Octanoyl-[acp]. Octanoyl-[acp] + NAD+ <=> trans-Oct-2-enoyl-[acp] + NADH + H+ (R04958, EC 1.3.1.9). Catalysed by enoyl-[acyl-carrier protein] reductase / trans-2-enoyl-CoA reductase (NAD+): AL538_24200, AL538_16270.
Step 13: Octanoyl-[acp] + Malonyl-[acyl-carrier protein] => 3-Oxodecanoyl-[acp]. Octanoyl-[acp] + Malonyl-[acyl-carrier protein] <=> 3-Oxodecanoyl-[acp] + CO2 + Acyl-carrier protein (R04960, EC 2.3.1.179, 2.3.1.41). Catalysed by 3-oxoacyl-[acyl-carrier-protein] synthase I: AL538_14045, AL538_04850; 3-oxoacyl-[acyl-carrier-protein] synthase II: AL538_14030, AL538_03885.
Step 14: 3-Oxodecanoyl-[acp] <=> (3R)-3-Hydroxydecanoyl-[acyl-carrier protein]. (3R)-3-Hydroxydecanoyl-[acyl-carrier protein] + NADP+ <=> 3-Oxodecanoyl-[acp] + NADPH (R04534, EC 1.1.1.100). Catalysed by 3-oxoacyl-[acyl-carrier protein] reductase: fabG, AL538_27065, AL538_14035, AL538_15520.
Step 15: (3R)-3-Hydroxydecanoyl-[acyl-carrier protein] <=> trans-Dec-2-enoyl-[acp]. (3R)-3-Hydroxydecanoyl-[acyl-carrier protein] <=> trans-Dec-2-enoyl-[acp] + H2O (R04535, EC 4.2.1.59). Catalysed by 3-hydroxyacyl-[acyl-carrier protein] dehydratase / trans-2-decenoyl-[acyl-carrier protein] isomerase: AL538_00830; 3-hydroxyacyl-[acyl-carrier-protein] dehydratase: fabZ.
Step 16: trans-Dec-2-enoyl-[acp] <=> Decanoyl-[acp]. Decanoyl-[acp] + NAD+ <=> trans-Dec-2-enoyl-[acp] + NADH + H+ (R04961, EC 1.3.1.9). Catalysed by enoyl-[acyl-carrier protein] reductase / trans-2-enoyl-CoA reductase (NAD+): AL538_24200, AL538_16270.
Step 17: Decanoyl-[acp] + Malonyl-[acyl-carrier protein] => 3-Oxododecanoyl-[acp]. Decanoyl-[acp] + Malonyl-[acyl-carrier protein] <=> 3-Oxododecanoyl-[acp] + CO2 + Acyl-carrier protein (R04963, EC 2.3.1.179, 2.3.1.41). Catalysed by 3-oxoacyl-[acyl-carrier-protein] synthase I: AL538_14045, AL538_04850; 3-oxoacyl-[acyl-carrier-protein] synthase II: AL538_14030, AL538_03885.
Step 18: 3-Oxododecanoyl-[acp] <=> (3R)-3-Hydroxydodecanoyl-[acyl-carrier protein]. (3R)-3-Hydroxydodecanoyl-[acyl-carrier protein] + NADP+ <=> 3-Oxododecanoyl-[acp] + NADPH + H+ (R04964, EC 1.1.1.100). Catalysed by 3-oxoacyl-[acyl-carrier protein] reductase: fabG, AL538_27065, AL538_14035, AL538_15520.
Step 19: (3R)-3-Hydroxydodecanoyl-[acyl-carrier protein] <=> trans-Dodec-2-enoyl-[acp]. (3R)-3-Hydroxydodecanoyl-[acyl-carrier protein] <=> trans-Dodec-2-enoyl-[acp] + H2O (R04965, EC 4.2.1.59). Catalysed by 3-hydroxyacyl-[acyl-carrier protein] dehydratase / trans-2-decenoyl-[acyl-carrier protein] isomerase: AL538_00830; 3-hydroxyacyl-[acyl-carrier-protein] dehydratase: fabZ.
Step 20: trans-Dodec-2-enoyl-[acp] <=> Dodecanoyl-[acyl-carrier protein]. Dodecanoyl-[acyl-carrier protein] + NAD+ <=> trans-Dodec-2-enoyl-[acp] + NADH + H+ (R04724, EC 1.3.1.9). Catalysed by enoyl-[acyl-carrier protein] reductase / trans-2-enoyl-CoA reductase (NAD+): AL538_24200, AL538_16270.
Step 21: Dodecanoyl-[acyl-carrier protein] + Malonyl-[acyl-carrier protein] => 3-Oxotetradecanoyl-[acp]. Dodecanoyl-[acyl-carrier protein] + Malonyl-[acyl-carrier protein] <=> 3-Oxotetradecanoyl-[acp] + CO2 + Acyl-carrier protein (R04726, EC 2.3.1.179, 2.3.1.41). Catalysed by 3-oxoacyl-[acyl-carrier-protein] synthase I: AL538_14045, AL538_04850; 3-oxoacyl-[acyl-carrier-protein] synthase II: AL538_14030, AL538_03885.
Step 22: 3-Oxotetradecanoyl-[acp] <=> (3R)-3-Hydroxytetradecanoyl-[acyl-carrier protein]. (3R)-3-Hydroxytetradecanoyl-[acyl-carrier protein] + NADP+ <=> 3-Oxotetradecanoyl-[acp] + NADPH + H+ (R04566, EC 1.1.1.100). Catalysed by 3-oxoacyl-[acyl-carrier protein] reductase: fabG, AL538_27065, AL538_14035, AL538_15520.
Step 23: (3R)-3-Hydroxytetradecanoyl-[acyl-carrier protein] <=> trans-Tetradec-2-enoyl-[acp]. (3R)-3-Hydroxytetradecanoyl-[acyl-carrier protein] <=> trans-Tetradec-2-enoyl-[acp] + H2O (R04568, EC 4.2.1.59). Catalysed by 3-hydroxyacyl-[acyl-carrier protein] dehydratase / trans-2-decenoyl-[acyl-carrier protein] isomerase: AL538_00830; 3-hydroxyacyl-[acyl-carrier-protein] dehydratase: fabZ.
Step 24: trans-Tetradec-2-enoyl-[acp] <=> Tetradecanoyl-[acp]. Tetradecanoyl-[acp] + NAD+ <=> trans-Tetradec-2-enoyl-[acp] + NADH + H+ (R04966, EC 1.3.1.9). Catalysed by enoyl-[acyl-carrier protein] reductase / trans-2-enoyl-CoA reductase (NAD+): AL538_24200, AL538_16270.
Step 25: Tetradecanoyl-[acp] + Malonyl-[acyl-carrier protein] => 3-Oxohexadecanoyl-[acp]. Tetradecanoyl-[acp] + Malonyl-[acyl-carrier protein] <=> 3-Oxohexadecanoyl-[acp] + CO2 + Acyl-carrier protein (R04968, EC 2.3.1.179, 2.3.1.41). Catalysed by 3-oxoacyl-[acyl-carrier-protein] synthase I: AL538_14045, AL538_04850; 3-oxoacyl-[acyl-carrier-protein] synthase II: AL538_14030, AL538_03885.
Step 26: 3-Oxohexadecanoyl-[acp] <=> (3R)-3-Hydroxypalmitoyl-[acyl-carrier protein]. (3R)-3-Hydroxypalmitoyl-[acyl-carrier protein] + NADP+ <=> 3-Oxohexadecanoyl-[acp] + NADPH + H+ (R04543, EC 1.1.1.100). Catalysed by 3-oxoacyl-[acyl-carrier protein] reductase: fabG, AL538_27065, AL538_14035, AL538_15520.
Step 27: (3R)-3-Hydroxypalmitoyl-[acyl-carrier protein] <=> trans-Hexadec-2-enoyl-[acp]. (3R)-3-Hydroxypalmitoyl-[acyl-carrier protein] <=> trans-Hexadec-2-enoyl-[acp] + H2O (R04544, EC 4.2.1.59). Catalysed by 3-hydroxyacyl-[acyl-carrier protein] dehydratase / trans-2-decenoyl-[acyl-carrier protein] isomerase: AL538_00830; 3-hydroxyacyl-[acyl-carrier-protein] dehydratase: fabZ.
Step 28: trans-Hexadec-2-enoyl-[acp] <=> Hexadecanoyl-[acp]. Hexadecanoyl-[acp] + NAD+ <=> trans-Hexadec-2-enoyl-[acp] + NADH + H+ (R04969, EC 1.3.1.9). Catalysed by enoyl-[acyl-carrier protein] reductase / trans-2-enoyl-CoA reductase (NAD+): AL538_24200, AL538_16270.

Fatty acid biosynthesis, initiation (module M00082, complete in this genome)
Step 1: Acetyl-CoA <=> Malonyl-CoA. ATP + Acetyl-CoA + HCO3- <=> ADP + Orthophosphate + Malonyl-CoA (R00742, EC 6.4.1.2). Catalysed by acetyl-CoA carboxylase, biotin carboxylase subunit: accC (AL538_08480); acetyl-CoA carboxylase carboxyl transferase subunit alpha: AL538_05395; acetyl-CoA carboxylase carboxyl transferase subunit beta: AL538_04825; acetyl-CoA carboxylase biotin carboxyl carrier protein: AL538_08475.
Step 2: Malonyl-CoA => Malonyl-[acyl-carrier protein]. Malonyl-CoA + Acyl-carrier protein <=> CoA + Malonyl-[acyl-carrier protein] (R01626, EC 2.3.1.39). Catalysed by [acyl-carrier-protein] S-malonyltransferase: fabD (AL538_03900).
Step 3: From the substrate of step 1: Acetyl-CoA => Acetyl-[acyl-carrier protein]. Reaction R01624. No gene is listed for this step.
Step 4: Acetyl-[acyl-carrier protein] + Malonyl-[acyl-carrier protein] => Acetoacetyl-[acp]. Reaction R04355 (AL538_14045, AL538_04850, AL538_14030, AL538_03885), as in step 1 of module M00083.
* Alternative to steps 3-4: Acetyl-CoA + Malonyl-[acyl-carrier protein] => Acetoacetyl-[acp]. Acetyl-CoA + Malonyl-[acyl-carrier protein] <=> Acetoacetyl-[acp] + CoA + CO2 (R10707, EC 2.3.1.180). Catalysed by 3-oxoacyl-[acyl-carrier-protein] synthase III: AL538_03905, AL538_24555, AL538_05535.

Further reactions
* Hexadecanoic acid => Palmitoyl-CoA. ATP + Hexadecanoic acid + CoA <=> AMP + Palmitoyl-CoA + Diphosphate (R01280, EC 6.2.1.3). Catalysed by long-chain-fatty-acid---CoA ligase: AL538_13865, AL538_11265, AL538_06020.
* Acyl-[acyl-carrier protein] + Malonyl-[acyl-carrier protein] => 3-Oxoacyl-[acyl-carrier protein]. Acyl-[acyl-carrier protein] + Malonyl-[acyl-carrier protein] <=> 3-Oxoacyl-[acyl-carrier protein] + CO2 + Acyl-carrier protein (R02768, EC 2.3.1.179, 2.3.1.41). Catalysed by 3-oxoacyl-[acyl-carrier-protein] synthase I: AL538_14045, AL538_04850; 3-oxoacyl-[acyl-carrier-protein] synthase II: AL538_14030, AL538_03885.
* 3-Oxoacyl-[acyl-carrier protein] <=> (3R)-3-Hydroxyacyl-[acyl-carrier protein]. (3R)-3-Hydroxyacyl-[acyl-carrier protein] + NADP+ <=> 3-Oxoacyl-[acyl-carrier protein] + NADPH + H+ (R02767, EC 1.1.1.100). Catalysed by 3-oxoacyl-[acyl-carrier protein] reductase: fabG, AL538_27065, AL538_14035, AL538_15520.
* (3R)-3-Hydroxyacyl-[acyl-carrier protein] <=> trans-2,3-Dehydroacyl-[acyl-carrier protein]. (3R)-3-Hydroxyacyl-[acyl-carrier protein] <=> trans-2,3-Dehydroacyl-[acyl-carrier protein] + H2O (R10208, EC 4.2.1.59). Catalysed by 3-hydroxyacyl-[acyl-carrier protein] dehydratase / trans-2-decenoyl-[acyl-carrier protein] isomerase: AL538_00830; 3-hydroxyacyl-[acyl-carrier-protein] dehydratase: fabZ.
* trans-2,3-Dehydroacyl-[acyl-carrier protein] <=> Acyl-[acyl-carrier protein]. Acyl-[acyl-carrier protein] + NAD+ <=> trans-2,3-Dehydroacyl-[acyl-carrier protein] + NADH + H+ (R01403, EC 1.3.1.9). Catalysed by enoyl-[acyl-carrier protein] reductase / trans-2-enoyl-CoA reductase (NAD+): AL538_24200, AL538_16270.
* Hexadecanoyl-[acp] + Malonyl-[acyl-carrier protein] => 3-Oxostearoyl-[acp]. Hexadecanoyl-[acp] + Malonyl-[acyl-carrier protein] <=> 3-Oxostearoyl-[acp] + Acyl-carrier protein + CO2 (R07762, EC 2.3.1.179, 2.3.1.41). Catalysed by 3-oxoacyl-[acyl-carrier-protein] synthase I: AL538_14045, AL538_04850; 3-oxoacyl-[acyl-carrier-protein] synthase II: AL538_14030, AL538_03885.
* 3-Oxostearoyl-[acp] <=> (3R)-3-Hydroxyoctadecanoyl-[acyl-carrier protein]. 3-Oxostearoyl-[acp] + NADPH + H+ <=> (3R)-3-Hydroxyoctadecanoyl-[acyl-carrier protein] + NADP+ (R07763, EC 1.1.1.100). Catalysed by 3-oxoacyl-[acyl-carrier protein] reductase: fabG, AL538_27065, AL538_14035, AL538_15520.
* (3R)-3-Hydroxyoctadecanoyl-[acyl-carrier protein] <=> (2E)-Octadecenoyl-[acp]. (3R)-3-Hydroxyoctadecanoyl-[acyl-carrier protein] <=> (2E)-Octadecenoyl-[acp] + H2O (R07764, EC 2.3.1.-, 4.2.1.-). Catalysed by 3-hydroxyacyl-[acyl-carrier-protein] dehydratase: fabZ.
* trans-Dec-2-enoyl-[acp] <=> cis-Dec-3-enoyl-[acp] (R07639, EC 5.3.3.14). Catalysed by 3-hydroxyacyl-[acyl-carrier protein] dehydratase / trans-2-decenoyl-[acyl-carrier protein] isomerase: AL538_00830.
* Long-chain fatty acid => Long-chain acyl-CoA. ATP + Long-chain fatty acid + CoA <=> AMP + Diphosphate + Long-chain acyl-CoA (R00390, EC 6.2.1.3). Catalysed by long-chain-fatty-acid---CoA ligase: AL538_13865, AL538_11265, AL538_06020.

Compounds on the reference map, across all species
Acetyl-CoA; Malonyl-CoA; Palmitoyl-CoA; Acyl-[acyl-carrier protein]; Acyl-carrier protein; Hexadecanoic acid; Malonate; Long-chain fatty acid; 3-Oxoacyl-[acyl-carrier protein]; trans-2,3-Dehydroacyl-[acyl-carrier protein]; (9Z)-Octadecenoic acid; Oleoyl-[acyl-carrier protein]; Malonyl-[acyl-carrier protein]; (3R)-3-Hydroxyacyl-[acyl-carrier protein]; Octadecanoic acid; Decanoic acid; Dodecanoic acid; Long-chain acyl-CoA; Acetyl-[acyl-carrier protein]; Octadecanoyl-[acyl-carrier protein]; cis-Dec-3-enoyl-[acp]; But-2-enoyl-[acyl-carrier protein]; (3R)-3-Hydroxybutanoyl-[acyl-carrier protein]; (3R)-3-Hydroxydecanoyl-[acyl-carrier protein]; (3R)-3-Hydroxyoctanoyl-[acyl-carrier protein]; (3R)-3-Hydroxypalmitoyl-[acyl-carrier protein]; (3R)-3-Hydroxytetradecanoyl-[acyl-carrier protein]; Dodecanoyl-[acyl-carrier protein]; Acetoacetyl-[acp]; Butyryl-[acp]; 3-Oxohexanoyl-[acp]; (3R)-3-Hydroxyhexanoyl-[acyl-carrier protein]; trans-Hex-2-enoyl-[acp]; Hexanoyl-[acp]; 3-Oxooctanoyl-[acp]; trans-Oct-2-enoyl-[acp]; Octanoyl-[acp]; 3-Oxodecanoyl-[acp]; trans-Dec-2-enoyl-[acp]; Decanoyl-[acp]; 3-Oxododecanoyl-[acp]; (3R)-3-Hydroxydodecanoyl-[acyl-carrier protein]; trans-Dodec-2-enoyl-[acp]; 3-Oxotetradecanoyl-[acp]; trans-Tetradec-2-enoyl-[acp]; Tetradecanoyl-[acp]; 3-Oxohexadecanoyl-[acp]; trans-Hexadec-2-enoyl-[acp]; Hexadecanoyl-[acp]; Octanoic acid; Tetradecanoic acid; (9Z)-Hexadecenoic acid; 3-Oxostearoyl-[acp]; (3R)-3-Hydroxyoctadecanoyl-[acyl-carrier protein]; (2E)-Octadecenoyl-[acp]; Hexadecenoyl-[acyl-carrier protein]; Long-chain acyl-[acyl-carrier protein]; n-7 Unsaturated acyl-[acyl-carrier protein]

Modules complete in this genome
* beta-Oxidation, acyl-CoA synthesis (M00086)
* Fatty acid biosynthesis, initiation (M00082)
* Fatty acid biosynthesis, elongation (M00083)

Related pathways
* Citrate cycle (TCA cycle); Fatty acid degradation; beta-Alanine metabolism; Glycerolipid metabolism; Glycerophospholipid metabolism; Pyruvate metabolism; Lipoic acid metabolism
